One subsystem of EMBL GEMs Stenotrophomonas chelatiphaga DSM 21508, a genome-scale metabolic model of Stenotrophomonas chelatiphaga DSM 21508: 172 reactions and 19 genes (part 1 of 2).
The model file names no subsystems; reactions are grouped by the subsystem or pathway that their identifiers have in BiGG, VMH, KEGG or MetaCyc, so a group may be only a fragment of its pathway.

- 2-Acyl-sn-glycero-3-phosphoethanolamine (n-C12:0) + ATP + Dodecanoate (n-C12:0) → AMP + Phosphatidylethanolamine (didodecanoyl, n-C12:0) + Diphosphate in the cytosol. 2-acyl-glycerophospho-ethanolamine acyltransferase (n-C12:0), encoded by WP_057509273.1.
- 2-Acyl-sn-glycero-3-phosphoethanolamine (n-C14:0) + ATP + Tetradecanoate (n-C14:0) → AMP + Phosphatidylethanolamine (ditetradecanoyl, n-C14:0) + Diphosphate in the cytosol. 2-acyl-glycerophospho-ethanolamine acyltransferase (n-C14:0), encoded by WP_057509273.1.
- 2-Acyl-sn-glycero-3-phosphoethanolamine (n-C14:1) + ATP + Tetradecenoate (n-C14:1) → AMP + Phosphatidylethanolamine (ditetradec-7-enoyl, n-C14:1) + Diphosphate in the cytosol. 2-acyl-glycerophospho-ethanolamine acyltransferase (n-C14:1), encoded by WP_057509273.1.
- 2-Acyl-sn-glycero-3-phosphoethanolamine (n-C16:0) + ATP + Hexadecanoate (n-C16:0) → AMP + Phosphatidylethanolamine (dihexadecanoyl, n-C16:0) + Diphosphate in the cytosol. 2-acyl-glycerophospho-ethanolamine acyltransferase (n-C16:0) (EC 2.3.1.40), encoded by WP_057509273.1.
- 2-Acyl-sn-glycero-3-phosphoethanolamine (n-C16:1) + ATP + Hexadecenoate (n-C16:1) → AMP + Phosphatidylethanolamine (dihexadec-9enoyl, n-C16:1) + Diphosphate in the cytosol. 2-acyl-glycerophospho-ethanolamine acyltransferase (n-C16:1), encoded by WP_057509273.1.
- 2-Acyl-sn-glycero-3-phosphoethanolamine (n-C18:0) + ATP + Octadecanoate (n-C18:0) → AMP + Phosphatidylethanolamine (dioctadecanoyl, n-C18:0) + Diphosphate in the cytosol. 2-acyl-glycerophospho-ethanolamine acyltransferase (n-C18:0) (EC 2.3.1.40), encoded by WP_057509273.1.
- 2-Acyl-sn-glycero-3-phosphoglycerol (n-C12:0) + ATP + Dodecanoate (n-C12:0) → AMP + Phosphatidylglycerol (didodecanoyl, n-C12:0) + Diphosphate in the cytosol. 2-acyl-glycerophospho-glycerol acyltransferase (n-C12:0), encoded by WP_057509273.1.
- 2-Acyl-sn-glycero-3-phosphoglycerol (n-C14:0) + ATP + Tetradecanoate (n-C14:0) → AMP + Phosphatidylglycerol (ditetradecanoyl, n-C14:0) + Diphosphate in the cytosol. 2-acyl-glycerophospho-glycerol acyltransferase (n-C14:0), encoded by WP_057509273.1.
- 2-Acyl-sn-glycero-3-phosphoglycerol (n-C14:1) + ATP + Tetradecenoate (n-C14:1) → AMP + Phosphatidylglycerol (ditetradec-7-enoyl, n-C14:1) + Diphosphate in the cytosol. 2-acyl-glycerophospho-glycerol acyltransferase (n-C14:1), encoded by WP_057509273.1.
- 2-Acyl-sn-glycero-3-phosphoglycerol (n-C16:0) + ATP + Hexadecanoate (n-C16:0) → AMP + Phosphatidylglycerol (dihexadecanoyl, n-C16:0) + Diphosphate in the cytosol. 2-acyl-glycerophospho-glycerol acyltransferase (n-C16:0), encoded by WP_057509273.1.
- 2-Acyl-sn-glycero-3-phosphoglycerol (n-C16:1) + ATP + Hexadecenoate (n-C16:1) → AMP + Phosphatidylglycerol (dihexadec-9-enoyl, n-C16:1) + Diphosphate in the cytosol. 2-acyl-glycerophospho-glycerol acyltransferase (n-C16:1), encoded by WP_057509273.1.
- 2-Acyl-sn-glycero-3-phosphoglycerol (n-C18:0) + ATP + Octadecanoate (n-C18:0) → AMP + Phosphatidylglycerol (dioctadecanoyl, n-C18:0) + Diphosphate in the cytosol. 2-acyl-glycerophospho-glycerol acyltransferase (n-C18:0), encoded by WP_057509273.1.
- Dihydroxyacetone phosphate + H+ + Nicotinamide adenine dinucleotide phosphate - reduced → Glycerol 3-phosphate + Nicotinamide adenine dinucleotide phosphate in the cytosol. Glycerol-3-phosphate dehydrogenase (NADP) (EC 1.1.1.94), encoded by WP_057509227.1.
- Dodecanoyl-ACP (n-C12:0ACP) + Glycerol 3-phosphate → 1-dodecanoyl-sn-glycerol 3-phosphate + Acyl carrier protein in the cytosol. Glycerol-3-phosphate acyltransferase (C12:0) (EC 2.3.1.15), encoded by WP_057507716.1.
- 1-dodecanoyl-sn-glycerol 3-phosphate + Dodecanoyl-ACP (n-C12:0ACP) → Acyl carrier protein + 1,2-didodecanoyl-sn-glycerol 3-phosphate in the cytosol. 1-tetradecanoyl-sn-glycerol 3-phosphate O-acyltransferase (n-C12:0) (EC 2.3.1.51), encoded by WP_057507128.1.
- CTP + H+ + 1,2-didodecanoyl-sn-glycerol 3-phosphate → CDP-1,2-didodecanoylglycerol + Diphosphate in the cytosol. CDP-diacylglycerol synthetase (n-C12:0) (EC 2.7.7.41), encoded by WP_057507855.1.
- CDP-1,2-didodecanoylglycerol + H2O → CMP + 2 H+ + 1,2-didodecanoyl-sn-glycerol 3-phosphate in the cytosol. CDP-Diacylglycerol pyrophostatase (n-C12:0) (EC 3.6.1.26), encoded by WP_083492003.1.
- H2O + 1,2-didodecanoyl-sn-glycerol 3-phosphate → 1,2-Diacyl-sn-glycerol (didodecanoyl, n-C12:0) + Phosphate in the cytosol. Phosphatidate phosphatase (n-C12:0), encoded by WP_057506993.1.
- 1,2-Diacyl-sn-glycerol (didodecanoyl, n-C12:0) + ATP → ADP + H+ + 1,2-didodecanoyl-sn-glycerol 3-phosphate in the cytosol. Diacylglycerol kinase (n-C12:0), encoded by WP_042613702.1.
- CDP-1,2-didodecanoylglycerol + Glycerol 3-phosphate → CMP + H+ + Phosphatidylglycerophosphate (didodecanoyl, n-C12:0) in the cytosol. Phosphatidylglycerol synthase (n-C12:0) (EC 2.7.8.5), encoded by WP_057508278.1.
- H2O + Phosphatidylglycerophosphate (didodecanoyl, n-C12:0) → Phosphatidylglycerol (didodecanoyl, n-C12:0) + Phosphate in the cytosol. Phosphatidylglycerol phosphate phosphatase (n-C14:0) (EC 3.1.3.27), encoded by WP_057506993.1.
- CDP-1,2-didodecanoylglycerol + L-Serine → CMP + H+ + Phosphatidylserine (didodecanoyl, n-C12:0) in the cytosol. Phosphatidylserine syntase (n-C12:0) (EC 2.7.8.8), encoded by WP_057508407.1.
- H+ + Phosphatidylserine (didodecanoyl, n-C12:0) → CO2 + Phosphatidylethanolamine (didodecanoyl, n-C12:0) in the cytosol. Phosphatidylserine decarboxylase (n-C12:0) (EC 4.1.1.65), encoded by WP_057687233.1.
- Glycerol 3-phosphate + Myristoyl-ACP (n-C14:0ACP) → 1-tetradecanoyl-sn-glycerol 3-phosphate + Acyl carrier protein in the cytosol. Glycerol-3-phosphate acyltransferase (C14:0) (EC 2.3.1.15), no gene assigned.
- 1-tetradecanoyl-sn-glycerol 3-phosphate + Myristoyl-ACP (n-C14:0ACP) → Acyl carrier protein + 1,2-ditetradecanoyl-sn-glycerol 3-phosphate in the cytosol. 1-tetradecanoyl-sn-glycerol 3-phosphate O-acyltransferase (n-C14:0) (EC 2.3.1.51), encoded by WP_057507128.1.
- CTP + H+ + 1,2-ditetradecanoyl-sn-glycerol 3-phosphate → CDP-1,2-ditetradecanoylglycerol + Diphosphate in the cytosol. CDP-diacylglycerol synthetase (n-C14:0) (EC 2.7.7.41), encoded by WP_057507855.1.
- CDP-1,2-ditetradecanoylglycerol + H2O → CMP + 2 H+ + 1,2-ditetradecanoyl-sn-glycerol 3-phosphate in the cytosol. CDP-Diacylglycerol pyrophostatase (n-C14:0) (EC 3.6.1.26), encoded by WP_083492003.1.
- H2O + 1,2-ditetradecanoyl-sn-glycerol 3-phosphate → 1,2-Diacyl-sn-glycerol (ditetradecanoyl, n-C14:0) + Phosphate in the cytosol. Phosphatidate phosphatase (n-C14:0), encoded by WP_057506993.1.
- 1,2-Diacyl-sn-glycerol (ditetradecanoyl, n-C14:0) + ATP → ADP + H+ + 1,2-ditetradecanoyl-sn-glycerol 3-phosphate in the cytosol. Diacylglycerol kinase (n-C14:0), encoded by WP_042613702.1.
- CDP-1,2-ditetradecanoylglycerol + Glycerol 3-phosphate → CMP + H+ + Phosphatidylglycerophosphate (ditetradecanoyl, n-C14:0) in the cytosol. Phosphatidylglycerol synthase (n-C14:0), encoded by WP_057508278.1.
- H2O + Phosphatidylglycerophosphate (ditetradecanoyl, n-C14:0) → Phosphatidylglycerol (ditetradecanoyl, n-C14:0) + Phosphate in the cytosol. Phosphatidylglycerol phosphate phosphatase (n-C14:0), encoded by WP_057506993.1.
- CDP-1,2-ditetradecanoylglycerol + L-Serine → CMP + H+ + Phosphatidylserine (ditetradecanoyl, n-C14:0) in the cytosol. Phosphatidylserine syntase (n-C14:0), no gene assigned.
- H+ + Phosphatidylserine (ditetradecanoyl, n-C14:0) → CO2 + Phosphatidylethanolamine (ditetradecanoyl, n-C14:0) in the cytosol. Phosphatidylserine decarboxylase (n-C14:0), encoded by WP_057687233.1.
- Glycerol 3-phosphate + Cis-tetradec-7-enoyl-[acyl-carrier protein] (n-C14:1) → 1-tetradec-7-enoyl-sn-glycerol 3-phosphate + Acyl carrier protein in the cytosol. Glycerol-3-phosphate acyltransferase (C14:1) (EC 2.3.1.15), no gene assigned.
- 1-tetradec-7-enoyl-sn-glycerol 3-phosphate + Cis-tetradec-7-enoyl-[acyl-carrier protein] (n-C14:1) → Acyl carrier protein + 1,2-ditetradec-7-enoyl-sn-glycerol 3-phosphate in the cytosol. 1-tetradec-7-enoyl-sn-glycerol 3-phosphate O-acyltransferase (n-C14:1) (EC 2.3.1.51), encoded by WP_057507128.1.
- CTP + H+ + 1,2-ditetradec-7-enoyl-sn-glycerol 3-phosphate → CDP-1,2-ditetradec-7-enoylglycerol + Diphosphate in the cytosol. CDP-diacylglycerol synthetase (n-C14:1) (EC 2.7.7.41), encoded by WP_057507855.1.
- CDP-1,2-ditetradec-7-enoylglycerol + H2O → CMP + 2 H+ + 1,2-ditetradec-7-enoyl-sn-glycerol 3-phosphate in the cytosol. CDP-Diacylglycerol pyrophostatase (n-C14:1) (EC 3.6.1.26), encoded by WP_083492003.1.
- H2O + 1,2-ditetradec-7-enoyl-sn-glycerol 3-phosphate → 1,2-Diacyl-sn-glycerol (ditetradec-7-enoyl, n-C14:1) + Phosphate in the cytosol. Phosphatidate phosphatase (n-C14:1), encoded by WP_057506993.1.
- 1,2-Diacyl-sn-glycerol (ditetradec-7-enoyl, n-C14:1) + ATP → ADP + H+ + 1,2-ditetradec-7-enoyl-sn-glycerol 3-phosphate in the cytosol. Diacylglycerol kinase (n-C14:1), encoded by WP_042613702.1.
- CDP-1,2-ditetradec-7-enoylglycerol + Glycerol 3-phosphate → CMP + H+ + Phosphatidylglycerophosphate (ditetradec-7-enoyl, n-C14:1) in the cytosol. Phosphatidylglycerol synthase (n-C14:1), encoded by WP_057508278.1.
- H2O + Phosphatidylglycerophosphate (ditetradec-7-enoyl, n-C14:1) → Phosphatidylglycerol (ditetradec-7-enoyl, n-C14:1) + Phosphate in the cytosol. Phosphatidylglycerol phosphate phosphatase (n-C14:1), encoded by WP_057506993.1.
- CDP-1,2-ditetradec-7-enoylglycerol + L-Serine → CMP + H+ + Phosphatidylserine (ditetradec-7-enoyl, n-C14:1) in the cytosol. Phosphatidylserine syntase (n-C14:1), no gene assigned.
- H+ + Phosphatidylserine (ditetradec-7-enoyl, n-C14:1) → CO2 + Phosphatidylethanolamine (ditetradec-7-enoyl, n-C14:1) in the cytosol. Phosphatidylserine decarboxylase (n-C14:1), encoded by WP_057687233.1.
- Glycerol 3-phosphate + Palmitoyl-ACP (n-C16:0ACP) → 1-hexadecanoyl-sn-glycerol 3-phosphate + Acyl carrier protein in the cytosol. Glycerol-3-phosphate acyltransferase (C16:0) (EC 2.3.1.15), encoded by WP_057507716.1.
- 1-hexadecanoyl-sn-glycerol 3-phosphate + Palmitoyl-ACP (n-C16:0ACP) → Acyl carrier protein + 1,2-dihexadecanoyl-sn-glycerol 3-phosphate in the cytosol. 1-hexadecanoyl-sn-glycerol 3-phosphate O-acyltransferase (n-C16:0) (EC 2.3.1.51), encoded by WP_057507128.1 or WP_057508741.1.
- CTP + H+ + 1,2-dihexadecanoyl-sn-glycerol 3-phosphate → CDP-1,2-dihexadecanoylglycerol + Diphosphate in the cytosol. CDP-diacylglycerol synthetase (n-C16:0) (EC 2.7.7.41), encoded by WP_057507855.1.
- CDP-1,2-dihexadecanoylglycerol + H2O → CMP + 2 H+ + 1,2-dihexadecanoyl-sn-glycerol 3-phosphate in the cytosol. CDP-Diacylglycerol pyrophostatase (n-C16:0) (EC 3.6.1.26), encoded by WP_083492003.1.
- H2O + 1,2-dihexadecanoyl-sn-glycerol 3-phosphate → 1,2-Diacyl-sn-glycerol (dihexadecanoyl, n-C16:0) + Phosphate in the cytosol. Phosphatidate phosphatase (n-C16:0) (EC 3.1.3.4), encoded by WP_057506993.1 or WP_083492040.1.
- 1,2-Diacyl-sn-glycerol (dihexadecanoyl, n-C16:0) + ATP → ADP + H+ + 1,2-dihexadecanoyl-sn-glycerol 3-phosphate in the cytosol. Diacylglycerol kinase (n-C16:0) (EC 2.7.1.107), encoded by WP_042613702.1.
- CDP-1,2-dihexadecanoylglycerol + Myo-Inositol → CMP + H+ + Phosphatidyl 1D myo inositol in the cytosol. CDPPT160, no gene assigned.
- CDP-1,2-dihexadecanoylglycerol + Glycerol 3-phosphate → CMP + H+ + Phosphatidylglycerophosphate (dihexadecanoyl, n-C16:0) in the cytosol. Phosphatidylglycerol synthase (n-C16:0) (EC 2.7.8.5), encoded by WP_057508278.1.
- H2O + Phosphatidylglycerophosphate (dihexadecanoyl, n-C16:0) → Phosphatidylglycerol (dihexadecanoyl, n-C16:0) + Phosphate in the cytosol. Phosphatidylglycerol phosphate phosphatase (n-C16:0) (EC 3.1.3.27), encoded by WP_057506993.1.
- CDP-1,2-dihexadecanoylglycerol + L-Serine → CMP + H+ + Phosphatidylserine (dihexadecanoyl, n-C16:0) in the cytosol. Phosphatidylserine syntase (n-C16:0) (EC 2.7.8.8), encoded by WP_057508407.1.
- H+ + Phosphatidylserine (dihexadecanoyl, n-C16:0) → CO2 + Phosphatidylethanolamine (dihexadecanoyl, n-C16:0) in the cytosol. Phosphatidylserine decarboxylase (n-C16:0) (EC 4.1.1.65), encoded by WP_057687233.1.
- Glycerol 3-phosphate + Cis-hexadec-9-enoyl-[acyl-carrier protein] (n-C16:1) → 1-hexadec-9-enoyl-sn-glycerol 3-phosphate + Acyl carrier protein in the cytosol. Glycerol-3-phosphate acyltransferase (C16:1) (EC 2.3.1.15), encoded by WP_057507716.1.
- 1-hexadec-9-enoyl-sn-glycerol 3-phosphate + Cis-hexadec-9-enoyl-[acyl-carrier protein] (n-C16:1) → Acyl carrier protein + 1,2-dihexadec-9-enoyl-sn-glycerol 3-phosphate in the cytosol. 1-hexadec-7-enoyl-sn-glycerol 3-phosphate O-acyltransferase (n-C16:1) (EC 2.3.1.51), encoded by WP_057507128.1.
- CTP + H+ + 1,2-dihexadec-9-enoyl-sn-glycerol 3-phosphate → CDP-1,2-dihexadec-9-enoylglycerol + Diphosphate in the cytosol. CDP-diacylglycerol synthetase (n-C16:1) (EC 2.7.7.41), encoded by WP_057507855.1.
- CDP-1,2-dihexadec-9-enoylglycerol + H2O → CMP + 2 H+ + 1,2-dihexadec-9-enoyl-sn-glycerol 3-phosphate in the cytosol. CDP-Diacylglycerol pyrophostatase (n-C16:1) (EC 3.6.1.26), encoded by WP_083492003.1.
- H2O + 1,2-dihexadec-9-enoyl-sn-glycerol 3-phosphate → 1,2-Diacyl-sn-glycerol (dihexadec-9-enoyl, n-C16:1) + Phosphate in the cytosol. Phosphatidate phosphatase (n-C16:1), encoded by WP_057506993.1.
- 1,2-Diacyl-sn-glycerol (dihexadec-9-enoyl, n-C16:1) + ATP → ADP + H+ + 1,2-dihexadec-9-enoyl-sn-glycerol 3-phosphate in the cytosol. Diacylglycerol kinase (n-C16:1), encoded by WP_042613702.1.
- CDP-1,2-dihexadec-9-enoylglycerol + Glycerol 3-phosphate → CMP + H+ + Phosphatidylglycerophosphate (dihexadec-9-enoyl, n-C16:1) in the cytosol. Phosphatidylglycerol synthase (n-C16:1) (EC 2.7.8.5), encoded by WP_057508278.1.
- H2O + Phosphatidylglycerophosphate (dihexadec-9-enoyl, n-C16:1) → Phosphatidylglycerol (dihexadec-9-enoyl, n-C16:1) + Phosphate in the cytosol. Phosphatidylglycerol phosphate phosphatase (n-C16:1) (EC 3.1.3.27), encoded by WP_057506993.1.
- CDP-1,2-dihexadec-9-enoylglycerol + L-Serine → CMP + H+ + Phosphatidylserine (dihexadec-9-enoyl, n-C16:1) in the cytosol. Phosphatidylserine syntase (n-C16:1) (EC 2.7.8.8), encoded by WP_057508407.1.
- H+ + Phosphatidylserine (dihexadec-9-enoyl, n-C16:1) → CO2 + Phosphatidylethanolamine (dihexadec-9enoyl, n-C16:1) in the cytosol. Phosphatidylserine decarboxylase (n-C16:1) (EC 4.1.1.65), encoded by WP_057687233.1.
- Glycerol 3-phosphate + Octadecanoyl-ACP (n-C18:0ACP) → 1-octadecanoyl-sn-glycerol 3-phosphate + Acyl carrier protein in the cytosol. Glycerol-3-phosphate acyltransferase (C18:0) (EC 2.3.1.15), encoded by WP_057507716.1.
- 1-octadecanoyl-sn-glycerol 3-phosphate + Octadecanoyl-ACP (n-C18:0ACP) → Acyl carrier protein + 1,2-dioctadecanoyl-sn-glycerol 3-phosphate in the cytosol. 1-octadecanoyl-sn-glycerol 3-phosphate O-acyltransferase (n-C18:0) (EC 2.3.1.51), encoded by WP_057507128.1.
- CTP + H+ + 1,2-dioctadecanoyl-sn-glycerol 3-phosphate → CDP-1,2-dioctadecanoylglycerol + Diphosphate in the cytosol. CDP-diacylglycerol synthetase (n-C18:0) (EC 2.7.7.41), encoded by WP_057507855.1.
- CDP-1,2-dioctadecanoylglycerol + H2O → CMP + 2 H+ + 1,2-dioctadecanoyl-sn-glycerol 3-phosphate in the cytosol. CDP-Diacylglycerol pyrophostatase (n-C18:0) (EC 3.6.1.26), encoded by WP_083492003.1.
- H2O + 1,2-dioctadecanoyl-sn-glycerol 3-phosphate → 1,2-Diacyl-sn-glycerol (dioctadecanoyl, n-C18:0) + Phosphate in the cytosol. Phosphatidate phosphatase (n-C18:0), encoded by WP_057506993.1.
- 1,2-Diacyl-sn-glycerol (dioctadecanoyl, n-C18:0) + ATP → ADP + H+ + 1,2-dioctadecanoyl-sn-glycerol 3-phosphate in the cytosol. Diacylglycerol kinase (n-C18:0), encoded by WP_042613702.1.
- CDP-1,2-dioctadecanoylglycerol + Glycerol 3-phosphate → CMP + H+ + Phosphatidylglycerophosphate (dioctadecanoyl, n-C18:0) in the cytosol. Phosphatidylglycerol synthase (n-C18:0) (EC 2.7.8.5), encoded by WP_057508278.1.
- H2O + Phosphatidylglycerophosphate (dioctadecanoyl, n-C18:0) → Phosphatidylglycerol (dioctadecanoyl, n-C18:0) + Phosphate in the cytosol. Phosphatidylglycerol phosphate phosphatase (n-C18:0) (EC 3.1.3.27), encoded by WP_057506993.1.
- CDP-1,2-dioctadecanoylglycerol + L-Serine → CMP + H+ + Phosphatidylserine (dioctadecanoyl, n-C18:0) in the cytosol. Phosphatidylserine syntase (n-C18:0) (EC 2.7.8.8), encoded by WP_057508407.1.
- H+ + Phosphatidylserine (dioctadecanoyl, n-C18:0) → CO2 + Phosphatidylethanolamine (dioctadecanoyl, n-C18:0) in the cytosol. Phosphatidylserine decarboxylase (n-C18:0) (EC 4.1.1.65), encoded by WP_057687233.1.
- Glycerol 3-phosphate + Cis-octadec-11-enoyl-[acyl-carrier protein] (n-C18:1) → 1-octadec-11-enoyl-sn-glycerol 3-phosphate + Acyl carrier protein in the cytosol. Glycerol-3-phosphate acyltransferase (C18:1) (EC 2.3.1.15), encoded by WP_057507716.1.
- 1-octadec-11-enoyl-sn-glycerol 3-phosphate + Cis-octadec-11-enoyl-[acyl-carrier protein] (n-C18:1) → Acyl carrier protein + 1,2-dioctadec-11-enoyl-sn-glycerol 3-phosphate in the cytosol. 1-octadec-7-enoyl-sn-glycerol 3-phosphate O-acyltransferase (n-C18:1) (EC 2.3.1.51), encoded by WP_057507128.1.
- CTP + H+ + 1,2-dioctadec-11-enoyl-sn-glycerol 3-phosphate → CDP-1,2-dioctadec-11-enoylglycerol + Diphosphate in the cytosol. CDP-diacylglycerol synthetase (n-C18:1) (EC 2.7.7.41), encoded by WP_057507855.1.
- CDP-1,2-dioctadec-11-enoylglycerol + H2O → CMP + 2 H+ + 1,2-dioctadec-11-enoyl-sn-glycerol 3-phosphate in the cytosol. CDP-Diacylglycerol pyrophostatase (n-C18:1) (EC 3.6.1.26), encoded by WP_083492003.1.
- H2O + 1,2-dioctadec-11-enoyl-sn-glycerol 3-phosphate → 1,2-Diacyl-sn-glycerol (dioctadec-11-enoyl, n-C18:1) + Phosphate in the cytosol. Phosphatidate phosphatase (n-C18:1), encoded by WP_057506993.1.
- 1,2-Diacyl-sn-glycerol (dioctadec-11-enoyl, n-C18:1) + ATP → ADP + H+ + 1,2-dioctadec-11-enoyl-sn-glycerol 3-phosphate in the cytosol. Diacylglycerol kinase (n-C18:1), encoded by WP_042613702.1.
- CDP-1,2-dioctadec-11-enoylglycerol + Glycerol 3-phosphate → CMP + H+ + Phosphatidylglycerophosphate (dioctadec-11-enoyl, n-C18:1) in the cytosol. Phosphatidylglycerol synthase (n-C18:1) (EC 2.7.8.5), encoded by WP_057508278.1.
- H2O + Phosphatidylglycerophosphate (dioctadec-11-enoyl, n-C18:1) → Phosphatidylglycerol (dioctadec-11-enoyl, n-C18:1) + Phosphate in the cytosol. Phosphatidylglycerol phosphate phosphatase (n-C18:1) (EC 3.1.3.27), encoded by WP_057506993.1.
- CDP-1,2-dioctadec-11-enoylglycerol + L-Serine → CMP + H+ + Phosphatidylserine (dioctadec-11-enoyl, n-C18:1) in the cytosol. Phosphatidylserine syntase (n-C18:1) (EC 2.7.8.8), encoded by WP_057508407.1.
- H+ + Phosphatidylserine (dioctadec-11-enoyl, n-C18:1) → CO2 + Phosphatidylethanolamine (dioctadec-11-enoyl, n-C18:1) in the cytosol. Phosphatidylserine decarboxylase (n-C18:1) (EC 4.1.1.65), encoded by WP_057687233.1.
- Sn-Glycero-3-phosphocholine + H2O → Choline + Glycerol 3-phosphate + H+ in the periplasm. Glycerophosphodiester phosphodiesterase (Glycerophosphocholine) (EC 3.1.4.46), encoded by WP_057509030.1.
- Sn-Glycero-3-phosphoethanolamine + H2O → Ethanolamine + Glycerol 3-phosphate + H+ in the cytosol. Glycerophosphodiester phosphodiesterase (Glycerophosphoethanolamine) (EC 3.1.4.46), encoded by WP_057509030.1.
- Sn-Glycero-3-phospho-1-inositol + H2O → Glycerol 3-phosphate + H+ + Myo-Inositol in the periplasm. Glycerophosphodiester phosphodiesterase (Glycerophosphoinositol) (EC 3.1.4.44), encoded by WP_057509030.1.
- 2-Acyl-sn-glycero-3-phosphoglycerol (n-C18:1) + H2O → Glycerophosphoglycerol + H+ + Octadecenoate (n-C18:1) in the cytosol. Lysophospholipase L2 (2-acylglycerophosphoglycerol, n-C18:1), no gene assigned.
- Glycerophosphoglycerol + H2O → Glycerol + Glycerol 3-phosphate + H+ in the cytosol. Glycerophosphodiester phosphodiesterase (Glycerophosphoglycerol) (EC 3.1.4.46), encoded by WP_057509030.1.
- 2-Acyl-sn-glycero-3-phosphoethanolamine (n-C18:1) + ATP + Octadecenoate (n-C18:1) → AMP + Phosphatidylethanolamine (dioctadec-11-enoyl, n-C18:1) + Diphosphate in the cytosol. 2-acyl-glycerophospho-ethanolamine acyltransferase (n-C18:1), encoded by WP_057509273.1.

Subsystem: Glycerophospholipid metabolism